Phospholipid metabolism in Myotis davidii

Class: Lipid metabolism. Proteins placed by automatic annotation (unreviewed entries).

Member: phosphatidate phosphatase (EC 3.1.3.4); diacylglycerol diphosphate phosphatase (EC 3.6.1.75); 2-lysophosphatidate phosphatase (EC 3.1.3.106). Genes: MDA_GLEAN10023569 (L5M0G5)
  a 1,2-diacyl-sn-glycero-3-phosphate + H2O = a 1,2-diacyl-sn-glycerol + phosphate [RHEA:27429]
  sphing-4-enine 1-phosphate + H2O = sphing-4-enine + phosphate [RHEA:27518]
  1,2-di-(9Z-octadecenoyl)-sn-glycero-3-phosphate + H2O = 1,2-di-(9Z-octadecenoyl)-sn-glycerol + phosphate [RHEA:43244]
  1,2-dihexadecanoyl-sn-glycero-3-phosphate + H2O = 1,2-dihexadecanoyl-sn-glycerol + phosphate [RHEA:43236]
  a monoacyl-sn-glycero-3-phosphate + H2O = a monoacylglycerol + phosphate [RHEA:46736]
  N-(octanoyl)-sphing-4-enine-1-phosphate + H2O = N-octanoylsphing-4-enine + phosphate [RHEA:62040]
  an N-acylsphing-4-enine 1-phosphate + H2O = an N-acylsphing-4-enine + phosphate [RHEA:33743]
  N-(9Z-octadecenoyl)-ethanolamine phosphate + H2O = N-(9Z-octadecenoyl) ethanolamine + phosphate [RHEA:62160]
  (9Z)-octadecenoyl-sn-glycero-3-phosphate + H2O = (9Z-octadecenoyl)-glycerol + phosphate [RHEA:50884]
  1-(9Z-octadecenoyl)-sn-glycero-3-phosphate + H2O = 1-(9Z-octadecenoyl)-sn-glycerol + phosphate [RHEA:39835]
  a 1,2-diacyl-sn-glycerol 3-diphosphate + H2O = a 1,2-diacyl-sn-glycero-3-phosphate + phosphate + H(+) [RHEA:27449]
  a 1-acyl-sn-glycero-3-phosphate + H2O = a 1-acyl-sn-glycerol + phosphate [RHEA:33155]
  1-hexadecanoyl-2-(9Z-octadecenoyl)-sn-glycero-3-phosphate + H2O = 1-hexadecanoyl-2-(9Z-octadecenoyl)-sn-glycerol + phosphate [RHEA:41255]
Member: phosphatidate phosphatase (EC 3.1.3.4); diacylglycerol diphosphate phosphatase (EC 3.6.1.75). Genes: MDA_GLEAN10006676 (L5M8G6)
  a 1,2-diacyl-sn-glycero-3-phosphate + H2O = a 1,2-diacyl-sn-glycerol + phosphate [RHEA:27429]
  1-(9Z-octadecenoyl)-sn-glycero-3-phosphate + H2O = 1-(9Z-octadecenoyl)-sn-glycerol + phosphate [RHEA:39835]
  a 1,2-diacyl-sn-glycerol 3-diphosphate + H2O = a 1,2-diacyl-sn-glycero-3-phosphate + phosphate + H(+) [RHEA:27449]
  1,2-dioctanoyl-sn-glycero-3-diphosphate + H2O = 1,2-dioctanoyl-sn-glycero-3-phosphate + phosphate + H(+) [RHEA:42856]
  1,2-dioctanoyl-sn-glycero-3-phosphate + H2O = 1,2-dioctanoyl-sn-glycerol + phosphate [RHEA:42860]
Other members. Genes: MDA_GLEAN10024925 (L5LTR1), MDA_GLEAN10025856 (L5M0K5), MDA_GLEAN10013810 (L5M7X2)
